Organism: Aeromonas lusitana. Proteins placed by automatic annotation (unreviewed entries).

Sub-pathway: 2-oxobutanoate from L-threonine
Step 1 of 1: threonine ammonia-lyase (EC 4.3.1.19). Genes: ilvA (CUC44_10615, A0A2M8H961)
  L-threonine = 2-oxobutanoate + NH4(+) [RHEA:22108]

Sub-pathway: L-isoleucine from 2-oxobutanoate
Step 1 of 4: acetolactate synthase (EC 2.2.1.6). Genes: CUC44_10595 (A0A2M8H968), CUC44_00835 (A0A2M8HEF7), CUC44_00830 (A0A2M8HEI9)
  2 pyruvate + H(+) = (2S)-2-acetolactate + CO2 [RHEA:25249]
Step 2 of 4: ketol-acid reductoisomerase (NADP(+)) (EC 1.1.1.86); ketol-acid reductoisomerase [NAD(P)(+)] (EC 1.1.1.383). Genes: ilvC (CUC44_19055, A0A2M8H4T2)
  (2R)-2,3-dihydroxy-3-methylbutanoate + NADP(+) = (2S)-2-acetolactate + NADPH + H(+) [RHEA:22068]
  (2R,3R)-2,3-dihydroxy-3-methylpentanoate + NADP(+) = (S)-2-ethyl-2-hydroxy-3-oxobutanoate + NADPH + H(+) [RHEA:13493]
Step 3 of 4: dihydroxy-acid dehydratase (EC 4.2.1.9). Genes: ilvD (CUC44_10610, A0A2M8H9D3)
  (2R,3R)-2,3-dihydroxy-3-methylpentanoate = (S)-3-methyl-2-oxopentanoate + H2O [RHEA:27694]
  (2R)-2,3-dihydroxy-3-methylbutanoate = 3-methyl-2-oxobutanoate + H2O [RHEA:24809]
Step 4 of 4: branched-chain-amino-acid transaminase (EC 2.6.1.42). Genes: ilvE (CUC44_10605, A0A2M8H9A4)
  L-valine + 2-oxoglutarate = 3-methyl-2-oxobutanoate + L-glutamate [RHEA:24813]
  L-leucine + 2-oxoglutarate = 4-methyl-2-oxopentanoate + L-glutamate [RHEA:18321]
  L-isoleucine + 2-oxoglutarate = (S)-3-methyl-2-oxopentanoate + L-glutamate [RHEA:24801]

Pathway: L-isoleucine biosynthesis (amino-acid biosynthesis) in Aeromonas lusitana.
